Organism: Desulfobacter latus. Proteins placed by automatic annotation (unreviewed entries).

Sub-pathway: prephenate from chorismate
Step 1 of 1: chorismate mutase (EC 5.4.99.5); prephenate dehydratase (EC 4.2.1.51). Genes: pheA (HXW94_04890, A0A850ST57)
  chorismate = prephenate [RHEA:13897]
  prephenate + H(+) = 3-phenylpyruvate + CO2 + H2O [RHEA:21648]

Pathway: prephenate biosynthesis (metabolic intermediate biosynthesis) in Desulfobacter latus.
